Organism: Panicum hallii
Source: MapMan bin assignment (PLAZA 5.0)

Genes assigned to this bin (1):
- Pahal.2G239200

MapMan bin: Chromatin organisation > post-translational histone modification > histone arginine methylation > histone methylase (PRMT1)
Identifier: 12.3.4.1
Parent bin: Chromatin organisation > post-translational histone modification > histone arginine methylation
